MapMan bin: RNA biosynthesis > transcriptional regulation > WRKY transcription factor activity > transcription factor (WRKY)
Species: Eucalyptus grandis
Database: MapMan bin assignment (PLAZA 5.0)
Identifier: 15.5.22.1
Parent bin: RNA biosynthesis > transcriptional regulation > WRKY transcription factor activity

Genes assigned to this bin (78):
- LOC104419406 (probable WRKY transcription factor 4)
- LOC104439811 (WRKY transcription factor WRKY76)
- LOC104456669 (WRKY transcription factor 23)
- LOC104434800 (probable WRKY transcription factor 2)
- LOC104420978 (WRKY DNA-binding transcription factor 70)
- LOC104456678 (WRKY transcription factor 68)
- LOC104443982 (probable WRKY transcription factor 53)
- LOC104419129 (probable WRKY transcription factor 75)
- LOC104448210 (probable WRKY transcription factor 31)
- LOC104436089 (probable WRKY transcription factor 32)
- LOC104415245 (WRKY transcription factor 23)
- LOC104437598 (probable WRKY transcription factor 60)
- LOC104423229 (probable WRKY transcription factor 40)
- LOC104442133 (WRKY transcription factor 22)
- LOC104443071 (WRKY transcription factor WRKY76)
- LOC104453908 (probable WRKY transcription factor 57)
- LOC104424479 (probable WRKY transcription factor 53)
- LOC104449064 (probable WRKY transcription factor 2)
- LOC104443402 (probable WRKY transcription factor 24)
- LOC104440821 (WRKY transcription factor 71)
- LOC104448165 (probable WRKY transcription factor 27)
- LOC104424035 (probable WRKY transcription factor 30)
- LOC104436327 (probable WRKY transcription factor 50)
- LOC104441976 (WRKY transcription factor 71)
- LOC104439453 (probable WRKY transcription factor 40)
- LOC104445691 (probable WRKY transcription factor 31)
- LOC104425013 (probable WRKY transcription factor 69)
- LOC104435594 (probable WRKY transcription factor 57)
- LOC104441711 (probable WRKY transcription factor 24)
- LOC104433420 (probable WRKY transcription factor 4)
- LOC120295620 (probable WRKY transcription factor 41)
- LOC104423328 (WRKY transcription factor 55)
- LOC104425598 (probable WRKY transcription factor 35)
- LOC104425964 (WRKY transcription factor 72B)
- LOC104434125 (probable WRKY transcription factor 26)
- LOC104442135 (probable WRKY transcription factor 75)
- LOC104450286 (probable WRKY transcription factor 20)
- LOC104419351 (probable WRKY transcription factor 72)
- LOC104438384 (probable WRKY transcription factor 17)
- LOC104427549 (probable WRKY transcription factor 21)
- LOC104435901 (WRKY transcription factor WRKY51)
- LOC104434318 (probable WRKY transcription factor 47)
- LOC104448155 (probable WRKY transcription factor 20)
- LOC104441713 (WRKY transcription factor 22)
- LOC104454471 (probable WRKY transcription factor 70)
- LOC104447869 (probable WRKY transcription factor 7)
- LOC104433698 (probable WRKY transcription factor 75)
- Eucgr.G00268
- LOC104424751 (probable WRKY transcription factor 31)
- LOC104450623 (probable WRKY transcription factor 40)
- LOC104452738 (probable WRKY transcription factor 9)
- LOC104454470 (WRKY transcription factor 55)
- LOC104419220 (WRKY transcription factor 72B)
- LOC104453915 (probable WRKY transcription factor 3)
- Eucgr.J01756
- LOC104435925 (WRKY transcription factor 44)
- LOC104415306 (probable WRKY transcription factor 47)
- LOC104434780 (WRKY transcription factor WRKY24)
- Eucgr.G00258
- LOC104418534 (probable WRKY transcription factor 15)
- LOC104425047 (WRKY transcription factor 71)
- LOC104442163 (probable WRKY transcription factor 53)
- LOC104425117 (WRKY DNA-binding transcription factor 70)
- LOC104437527 (probable WRKY transcription factor 32)
- Eucgr.K03196
- Eucgr.F04317
- LOC104414709 (probable WRKY transcription factor 75)
- LOC104418187 (probable WRKY transcription factor 13)
- LOC104426457 (probable WRKY transcription factor 49)
- LOC104418195 (probable WRKY transcription factor 51)
- LOC104418194 (probable WRKY transcription factor 51)
- LOC104445025 (probable WRKY transcription factor 65)
- LOC104422935 (uncharacterized LOC104422935)
- LOC104441359 (probable WRKY transcription factor 12)
- LOC104426344 (probable WRKY transcription factor 33)
- Eucgr.C02545
- LOC104443404 (WRKY transcription factor 22)
- LOC104453974 (WRKY transcription factor 72A)
